Peptidoglycan recycling in Prauserella flavalba

Class: Cell wall biogenesis. Proteins placed by automatic annotation (unreviewed entries).

Member: anhydro-N-acetylmuramic acid kinase (EC 2.7.1.170). Genes: anmK (BA062_28800, A0A318LDT3)
  1,6-anhydro-N-acetyl-beta-muramate + ATP + H2O = N-acetyl-D-muramate 6-phosphate + ADP + H(+) [RHEA:24952]
